A KEGG organism pathway
Organism: Carcharhinus amblyrhynchos (grey reef shark)
The steps and any description are KEGG's general ones. This genome's genes are matched to them by orthology.
Only part of this genome's gene assignments is listed here.

Reaction sequence 1 (genes listed for only part of it):
1. L-Methionine => S-Adenosyl-L-methionine. Orthophosphate + Diphosphate + S-Adenosyl-L-methionine <=> ATP + L-Methionine + H2O (R00177, EC 2.5.1.6). Catalysed by S-adenosylmethionine synthetase: LOC145360362 (145360362), mat2ab (145361385).
2. S-Adenosyl-L-methionine => S-Adenosyl-L-homocysteine. Reaction R04858.
3. S-Adenosyl-L-homocysteine => L-Homocysteine. Reaction R00192.
4. L-Serine + L-Homocysteine => L-Cystathionine. L-Serine + L-Homocysteine <=> L-Cystathionine + H2O (R01290, EC 4.2.1.22). Catalysed by cystathionine beta-synthase: cbsa (145337712).

Further reactions:
- Betaine => N,N-Dimethylglycine. Betaine + L-Homocysteine <=> N,N-Dimethylglycine + L-Methionine (R02821, EC 2.1.1.5). Catalysed by betaine-homocysteine S-methyltransferase: bhmt (145343245).
- 5,10-Methylenetetrahydrofolate => 5-Methyltetrahydrofolate. 5-Methyltetrahydrofolate + NADP+ <=> 5,10-Methylenetetrahydrofolate + NADPH + H+ (R01224, EC 1.5.1.53). Catalysed by methylenetetrahydrofolate reductase (NADPH): mthfr (145360066).
- 5,10-Methenyltetrahydrofolate => Tetrahydrofolate. 5'-Phosphoribosylglycinamide + 5,10-Methenyltetrahydrofolate + H2O <=> 5'-Phosphoribosyl-N-formylglycinamide + Tetrahydrofolate (R04326, EC 2.1.2.2). Catalysed by phosphoribosylamine--glycine ligase / phosphoribosylglycinamide formyltransferase / phosphoribosylformylglycinamidine cyclo-ligase: gart (145353170).
- 10-Formyltetrahydrofolate <=> Tetrahydrofolate. 10-Formyltetrahydrofolate + 5'-Phosphoribosylglycinamide <=> Tetrahydrofolate + 5'-Phosphoribosyl-N-formylglycinamide (R04325, EC 2.1.2.2). Catalysed by phosphoribosylamine--glycine ligase / phosphoribosylglycinamide formyltransferase / phosphoribosylformylglycinamidine cyclo-ligase: gart.

Other genes on the map:
- dld (145355254): dihydrolipoyl dehydrogenase [K00382; EC 1.8.1.4]

Name of this pathway: One carbon pool by folate - Carcharhinus amblyrhynchos (grey reef shark)
KEGG pathway camb00670
Class: Metabolism > Metabolism of cofactors and vitamins
